S-adenosyl-L-methionine biosynthesis in Aeromonas hydrophila subsp. hydrophila ATCC 7966

Class: Amino-acid biosynthesis. Proteins placed by automatic annotation (unreviewed entries).

Sub-pathway: S-adenosyl-L-methionine from L-methionine
Step 1 of 1: methionine adenosyltransferase (EC 2.5.1.6). Genes: metK (AHA_3124, A0KMX3)
  L-methionine + ATP + H2O = S-adenosyl-L-methionine + phosphate + diphosphate [RHEA:21080]
